A KEGG organism pathway
Organism: Flaviflexus salsibiostraticola (Prokaryotes > Bacteria > Actinomycetota > Flaviflexus)
Genes are placed on KEGG's reference pathway by orthology. The organism may not use every step.

[Reactions]
  5-Oxopentanoate <=> Glutarate. 5-Oxopentanoate + NAD+ + H2O <=> Glutarate + NADH + H+ (R02401, EC 1.2.1.20). Catalysed by succinate-semialdehyde dehydrogenase / glutarate-semialdehyde dehydrogenase: EJO69_09690, EJO69_10055, EJO69_10345.
  Acetoacetyl-CoA => Acetyl-CoA. 2 Acetyl-CoA <=> CoA + Acetoacetyl-CoA (R00238, EC 2.3.1.9). Catalysed by acetyl-CoA C-acetyltransferase: EJO69_08555.
  Enzyme N6-(dihydrolipoyl)lysine => Enzyme N6-(lipoyl)lysine. Enzyme N6-(dihydrolipoyl)lysine + NAD+ <=> Enzyme N6-(lipoyl)lysine + NADH + H+ (R07618, EC 1.8.1.4). Catalysed by dihydrolipoyl dehydrogenase: lpdA (EJO69_01135).

[Compounds on the reference map, across all species]
Acetyl-CoA; 2-Oxoglutarate; Glycine; Succinate; L-Lysine; Thiamin diphosphate; Butanoyl-CoA; Acetoacetate; 2-Oxoadipate; Acetoacetyl-CoA; L-Pipecolate; 5-Aminopentanoate; N6-(L-1,3-Dicarboxypropyl)-L-lysine; (S)-2,3,4,5-Tetrahydropyridine-2-carboxylate; Carnitine; Glutarate; Glutaryl-CoA; D-Lysine; Crotonoyl-CoA; L-2-Aminoadipate; 5-Aminopentanamide; (R)-2-Hydroxyglutarate; (3S)-3,6-Diaminohexanoate; (S)-3-Hydroxybutanoyl-CoA; 4-Trimethylammoniobutanal; 4-Trimethylammoniobutanoate; (3S,5S)-3,5-Diaminohexanoate; Procollagen 5-hydroxy-L-lysine; (3S)-3-Hydroxy-N6,N6,N6-trimethyl-L-lysine; Cadaverine; Protein lysine; N6-Acetyl-L-lysine; 5-Acetamidopentanoate; (S)-2-Hydroxyglutarate; 6-Amino-2-oxohexanoate; 5-Oxopentanoate; 5-Phosphooxy-L-lysine; (S)-5-Amino-3-oxohexanoic acid; N6,N6,N6-Trimethyl-L-lysine; D-Lysopine; L-2-Aminoadipate 6-semialdehyde; Delta1-Piperideine-2-carboxylate; 5-(D-Galactosyloxy)-L-lysine-procollagen; (2R,5S)-2,5-Diaminohexanoate; L-3-Aminobutyryl-CoA; Protein N6-methyl-L-lysine; Protein N6,N6-dimethyl-L-lysine; Protein N6,N6,N6-trimethyl-L-lysine; 6-Acetamido-2-oxohexanoate; 2-Amino-5-oxohexanoate; [Dihydrolipoyllysine-residue succinyltransferase] S-glutaryldihydrolipoyllysine; 5-Aminopentanal; Enzyme N6-(lipoyl)lysine; Enzyme N6-(dihydrolipoyl)lysine; L-Hydroxylysine; 4-Carboxy-1-hydroxybutyryl-ThPP

This pathway is Lysine degradation - Flaviflexus salsibiostraticola.
KEGG pathway fsl00310
Class: Metabolism > Amino acid metabolism

[Related pathways]
  Citrate cycle (TCA cycle); Lysine biosynthesis; Biotin metabolism
